# Carotenoid biosynthesis - Brucella canis ATCC 23365
KEGG pathway bcs00906
Organism: Brucella canis ATCC 23365 (Prokaryotes > Bacteria > Alphaproteobacteria > Brucella)
Genes are placed on KEGG's reference pathway by orthology. The organism may not use every step.
Class: Metabolism > Metabolism of terpenoids and polyketides

[Reactions]
  Geranylgeranyl diphosphate => Prephytoene diphosphate. 2 Geranylgeranyl diphosphate <=> Diphosphate + Prephytoene diphosphate (R02065, EC 2.5.1.32). Catalysed by 15-cis-phytoene synthase: crtB (BCAN_A0907).
  Prephytoene diphosphate => 15-cis-Phytoene. Prephytoene diphosphate <=> Diphosphate + 15-cis-Phytoene (R04218, EC 2.5.1.32). Catalysed by 15-cis-phytoene synthase: crtB.
  Prephytoene diphosphate => 15-cis-Phytoene. Prephytoene diphosphate <=> all-trans-Phytoene + Diphosphate (R07270, EC 2.5.1.32). Catalysed by 15-cis-phytoene synthase: crtB.
